Organism: Marchantia polymorpha
Source: MapMan bin assignment (MapMan store resource 538)

Genes assigned to this bin (1):
- mapoly0035s0059

MapMan bin: Carbohydrate metabolism > nucleotide sugar biosynthesis > nucleotide rhamnose biosynthesis > UDP-L-rhamnose synthase (RHM)
Identifier: 3.13.6.1
Parent bin: Carbohydrate metabolism > nucleotide sugar biosynthesis > nucleotide rhamnose biosynthesis
